Cyanoamino acid metabolism - Solibacillus silvestris StLB046
KEGG pathway siv00460
Organism: Solibacillus silvestris StLB046 (Prokaryotes > Bacteria > Bacilli > Solibacillus)
Genes are placed on KEGG's reference pathway by orthology. The organism may not use every step.
Class: Metabolism > Metabolism of other amino acids

## Reactions
Formamide => Ammonia. Formamide + H2O <=> Formate + Ammonia (R00524, EC 3.5.1.49). Catalysed by formamidase: SSIL_3764.
L-Asparagine => L-Aspartate. L-Asparagine + H2O <=> L-Aspartate + Ammonia (R00485, EC 3.5.1.1). Catalysed by L-asparaginase: SSIL_2737.
3-Cyano-L-alanine => gamma-Glutamyl-beta-cyanoalanine. 3-Cyano-L-alanine + L-Glutamate <=> gamma-Glutamyl-beta-cyanoalanine + H2O (R03970, EC 2.3.2.2). Catalysed by gamma-glutamyltranspeptidase / glutathione hydrolase: SSIL_3772.
3-Aminopropiononitrile => gamma-Glutamyl-beta-aminopropiononitrile. 3-Aminopropiononitrile + L-Glutamate <=> gamma-Glutamyl-beta-aminopropiononitrile + H2O (R03971, EC 2.3.2.2). Catalysed by gamma-glutamyltranspeptidase / glutathione hydrolase: SSIL_3772.
Glycine <=> L-Serine. 5,10-Methylenetetrahydrofolate + Glycine + H2O <=> Tetrahydrofolate + L-Serine (R00945, EC 2.1.2.1). Catalysed by glycine hydroxymethyltransferase: SSIL_3381.

## Compounds on the reference map, across all species
Ammonia; Glycine; L-Aspartate; L-Serine; L-Phenylalanine; L-Tyrosine; L-Cysteine; L-Asparagine; L-Valine; Glutamate; L-Isoleucine; Formamide; Mandelonitrile; Prunasin; Hydrogen cyanide; Alanine; Linamarin; 3-Cyano-L-alanine; Acetone cyanohydrin; N-Hydroxy-L-tyrosine; (E)-2-Methylpropanal oxime; (S)-4-Hydroxymandelonitrile; (E)-4-Hydroxyphenylacetaldoxime; Dhurrin; 3-Aminopropiononitrile; gamma-Glutamyl-beta-cyanoalanine; alpha-Aminopropiononitrile; gamma-Amino-gamma-cyanobutanoate; gamma-Glutamyl-beta-aminopropiononitrile; Amygdalin; Lotaustralin; N,N-Dihydroxy-L-tyrosine; Phenylacetonitrile; (Z)-Phenylacetaldehyde oxime; (2R)-2-Hydroxy-2-methylbutanenitrile; (E)-2-Methylbutanal oxime; N-Hydroxy-L-phenylalanine; (E)-Phenylacetaldoxime; N,N-Dihydroxy-L-phenylalanine; N-Hydroxy-L-isoleucine; N,N-Dihydroxy-L-isoleucine; (Z)-2-Methylbutanal oxime; N-Hydroxy-L-valine; N,N-Dihydroxy-L-valine; (Z)-2-Methylpropanal oxime

## Related pathways
Alanine, aspartate and glutamate metabolism; Glycine, serine and threonine metabolism; Cysteine and methionine metabolism; Valine, leucine and isoleucine biosynthesis; Tyrosine metabolism; Phenylalanine metabolism; beta-Alanine metabolism; Selenocompound metabolism; D-Amino acid metabolism; Glutathione metabolism; Nitrogen metabolism
